Exopolysaccharide biosynthesis - Thermosynechococcus vestitus
KEGG pathway tel00543
Organism: Thermosynechococcus vestitus (Prokaryotes > Bacteria > Cyanobacteriota > Thermosynechococcus)
Derived from the reference map by orthology, which does not show that the pathway is active here.
Class: Metabolism > Glycan biosynthesis and metabolism

Extracellular polysaccharides or exopolysaccharides (EPS) are diverse macromolecules synthesized by microorganisms and secreted into the surrounding environment. Major parts of biofilms for bacterial communities are formed by exopolysaccharides, such as colonic acid, alginate, Psl polysaccharide, poly-N-acetyl-glucosamine and vibrio polysaccharide. Other examples of EPSs include amylovoran and stewartan in plant-pathogenic bacteria, as well as industrially used xanthan.

Genes
- ORF_ID:tlr2128 (tlr2128): probable glycosyl transferase [K02851; EC 2.7.8.33, 2.7.8.35]
- cysE (tlr0851): serine acetyltransferase [K00640; EC 2.3.1.30]
